# Riboflavin metabolism - Bacillus paranthracis
KEGG pathway bpan00740
Organism: Bacillus paranthracis (Prokaryotes > Bacteria > Bacilli > Bacillus)
Derived from the reference map by orthology, which does not show that the pathway is active here.
Only part of this genome's gene assignments is listed here.
Class: Metabolism > Metabolism of cofactors and vitamins

Riboflavin biosynthesis, plants and bacteria, GTP => riboflavin/FMN/FAD (module M00125, complete in this genome):
1) GTP => 2,5-Diamino-6-(5-phospho-D-ribosylamino)pyrimidin-4(3H)-one. GTP + 4 H2O <=> Formate + 2,5-Diamino-6-(5-phospho-D-ribosylamino)pyrimidin-4(3H)-one + 2 Orthophosphate (R00425, EC 3.5.4.25). Catalysed by 3,4-dihydroxy 2-butanone 4-phosphate synthase / GTP cyclohydrolase II: ribBA (NLJ82_20005).
2) 2,5-Diamino-6-(5-phospho-D-ribosylamino)pyrimidin-4(3H)-one => 5-Amino-6-(5'-phosphoribosylamino)uracil. 2,5-Diamino-6-(5-phospho-D-ribosylamino)pyrimidin-4(3H)-one + H2O <=> 5-Amino-6-(5'-phosphoribosylamino)uracil + Ammonia (R03459, EC 3.5.4.26). Catalysed by diaminohydroxyphosphoribosylaminopyrimidine deaminase / 5-amino-6-(5-phosphoribosylamino)uracil reductase: ribD (NLJ82_19995).
3) 5-Amino-6-(5'-phosphoribosylamino)uracil => 5-Amino-6-(5'-phospho-D-ribitylamino)uracil. 5-Amino-6-(5'-phospho-D-ribitylamino)uracil + NADP+ <=> 5-Amino-6-(5'-phosphoribosylamino)uracil + NADPH + H+ (R03458, EC 1.1.1.193). Catalysed by diaminohydroxyphosphoribosylaminopyrimidine deaminase / 5-amino-6-(5-phosphoribosylamino)uracil reductase: ribD.
4) 5-Amino-6-(5'-phospho-D-ribitylamino)uracil => 5-Amino-6-(1-D-ribitylamino)uracil. 5-Amino-6-(5'-phospho-D-ribitylamino)uracil + H2O <=> 5-Amino-6-(1-D-ribitylamino)uracil + Orthophosphate (R07280, EC 3.1.3.104). Catalysed by 5-amino-6-(5-phospho-D-ribitylamino)uracil phosphatase: NLJ82_06090.
5) New starting compound: D-Ribulose 5-phosphate => L-3,4-Dihydroxybutan-2-one 4-phosphate. D-Ribulose 5-phosphate <=> L-3,4-Dihydroxybutan-2-one 4-phosphate + Formate (R07281, EC 4.1.99.12). Catalysed by 3,4-dihydroxy 2-butanone 4-phosphate synthase / GTP cyclohydrolase II: ribBA.
6) 5-Amino-6-(1-D-ribitylamino)uracil + L-3,4-Dihydroxybutan-2-one 4-phosphate => 6,7-Dimethyl-8-(D-ribityl)lumazine. 5-Amino-6-(1-D-ribitylamino)uracil + L-3,4-Dihydroxybutan-2-one 4-phosphate <=> 6,7-Dimethyl-8-(D-ribityl)lumazine + 2 H2O + Orthophosphate (R04457, EC 2.5.1.78). Catalysed by 6,7-dimethyl-8-ribityllumazine synthase: ribH (NLJ82_20010).
7) 6,7-Dimethyl-8-(D-ribityl)lumazine => Riboflavin. 2 6,7-Dimethyl-8-(D-ribityl)lumazine <=> Riboflavin + 5-Amino-6-(1-D-ribitylamino)uracil (R00066, EC 2.5.1.9). Catalysed by riboflavin synthase: ribE (NLJ82_20000).
8) Riboflavin => FMN. ATP + Riboflavin <=> ADP + FMN (R00549, EC 2.7.1.26). Catalysed by riboflavin kinase / FMN adenylyltransferase: ribF (NLJ82_18435).
9) FMN => FAD. ATP + FMN <=> Diphosphate + FAD (R00161, EC 2.7.7.2). Catalysed by riboflavin kinase / FMN adenylyltransferase: ribF.

Further reactions:
- Dimethylallyl diphosphate => Dimethylallyl phosphate. Dimethylallyl diphosphate + H2O <=> Dimethylallyl phosphate + Orthophosphate (R12896, EC 3.6.1.-). Catalysed by ADP-ribose diphosphatase: NLJ82_19920.
- Prenol => Dimethylallyl phosphate. Prenol + ATP <=> Dimethylallyl phosphate + ADP (R12897, EC 2.7.1.-). Catalysed by hydroxyethylthiazole kinase: thiM (NLJ82_02315).

Modules complete in this genome:
- Riboflavin biosynthesis, plants and bacteria, GTP => riboflavin/FMN/FAD (M00125)
